Bacterial secretion system - Aetokthonos hydrillicola Thurmond2011 Thurmond2011
KEGG pathway ahyd03070
Organism: Aetokthonos hydrillicola Thurmond2011 Thurmond2011 (Prokaryotes > Bacteria > Cyanobacteriota > Nostocales)
Derived from the reference map by orthology, which does not show that the pathway is active here.
Only part of this genome's gene assignments is listed here.
Class: Environmental Information Processing > Membrane transport

Genes
* secG (G7B40_032845): preprotein translocase subunit SecG [K03075]
